Pathway: carbamazepine pharmacokinetics pathway
Species: Ictidomys tridecemlineatus
Database: Rat Genome Database Pathway Ontology annotations
Description: The pathway of processing - absorption, distribution, metabolism or elimination - of carbamazepine. Genetic variations can result in changes in the availability of the drug.
Identifier: PW:0002464
Parent terms: is a carbamazepine drug pathway
Evidence codes: ISO sequence orthology

Genes annotated directly (1):
- Ephx1 (epoxide hydrolase 1): ISO from SMPDB
